Oxidative phosphorylation in Terribacillus halophilus

Class: Energy metabolism. Proteins placed by automatic annotation (unreviewed entries).

Member. Genes: SAMN05421663_101570 (A0A1G6JH17)
  2 a quinol + O2 = 2 a quinone + 2 H2O [RHEA:55376]
